Protoheme biosynthesis in Streptomyces venezuelae ATCC 10712

Class: Porphyrin-containing compound metabolism. Proteins placed by automatic annotation (unreviewed entries).

Member: coproporphyrinogen III oxidase (coproporphyrin-forming) (EC 1.3.3.15). Genes: SVEN_5832 (F2RAP9)
  coproporphyrinogen III + 3 O2 = coproporphyrin III + 3 H2O2 [RHEA:43436]
Member: coproporphyrin ferrochelatase (EC 4.99.1.9). Genes: cpfC (SVEN_5533, F2R810)
  Fe-coproporphyrin III + 2 H(+) = coproporphyrin III + Fe(2+) [RHEA:49572]
